Organism: Galdieria sulphuraria
Source: MapMan bin assignment (Mercator4 X4, Ensembl Plants 39)

Genes assigned to this bin (1):
- Gasu_33700 (pyrrolidone-carboxylate peptidase family protein)

MapMan bin: Protein degradation > peptidase families > cysteine-type peptidase activities > pyroglutamyl-peptidase-type protease
Identifier: 19.5.1.4
Parent bin: Protein degradation > peptidase families > cysteine-type peptidase activities
